Oxidoreductases: acting on CH or CH2 groups (EC 1.17) in the metabolic network seed_Seed261594_1 of Bacillus anthracis

- 2,3,4,5-Tetrahydrodipicolinate:NADP+ oxidoreductase (rxn02929): NADP(+) + (S)-2,3,4,5-tetrahydrodipicolinate <=> NADPH + H(+) + (S)-2,3-dihydrodipicolinate [cytoplasm]. Genes: peg.1740. EC 1.17.1.8
- 2'-Deoxyadenosine 5'-diphosphate:oxidized-thioredoxin 2'-oxidoreductase (rxn05231): ADP + Thioredoxin => trdox + dADP + H2O [cytoplasm]. Genes: peg.1563 and peg.1564 and peg.1565. EC 1.17.4.1
- 2'-Deoxyguanosine 5'-diphosphate:oxidized-thioredoxin 2'-oxidoreductase (rxn05233): GDP + Thioredoxin => dGDP + trdox + H2O [cytoplasm]. Genes: peg.1563 and peg.1564 and peg.1565. EC 1.17.4.1
- 2'-Deoxycytidine diphosphate:oxidized-thioredoxin 2'-oxidoreductase (rxn06076): CDP + Thioredoxin => dCDP + trdox + H2O [cytoplasm]. Genes: peg.1563 and peg.1564 and peg.1565. EC 1.17.4.1
- 2'-Deoxyuridine 5'-diphosphate:oxidized-thioredoxin 2'-oxidoreductase (rxn06075): UDP + Thioredoxin => dUDP + trdox + H2O [cytoplasm]. Genes: peg.1563 and peg.1564 and peg.1565. EC 1.17.4.1
- 2'-Deoxyadenosine 5'-triphosphate:oxydized-thioredoxin 2'-oxidoreductase (rxn05232): ATP + Thioredoxin => dATP + trdox + H2O [cytoplasm]. Genes: peg.3661. EC 1.17.4.2
- 2'-Deoxyguanosine 5'-triphosphate:oxydized-thioredoxin 2'-oxidoreductase (rxn05234): GTP + Thioredoxin => dGTP + trdox + H2O [cytoplasm]. Genes: peg.3661. EC 1.17.4.2
- 2'-Deoxyuridine 5'-triphosphate:oxydized-thioredoxin 2'-oxidoreductase (rxn05235): CTP + Thioredoxin => dCTP + trdox + H2O [cytoplasm]. Genes: peg.3661. EC 1.17.4.2
- 2'-Deoxyuridine 5'-triphosphate:oxydized-thioredoxin 2'-oxidoreductase (rxn05236): UTP + Thioredoxin => dUTP + trdox + H2O [cytoplasm]. Genes: peg.3661. EC 1.17.4.2
- isopentenyl-diphosphate:NAD(P)+ oxidoreductase (rxn04113): (2E)-4-hydroxy-3-methylbut-2-enyl diphosphate + NADPH + H(+) => NADP(+) + isopentenyl diphosphate + H2O [cytoplasm]. Genes: peg.4469. EC 1.17.1.2
- isopentenyl-diphosphate:NAD+ oxidoreductase (rxn08756): NADH + (2E)-4-hydroxy-3-methylbut-2-enyl diphosphate + H(+) => NAD(+) + isopentenyl diphosphate + H2O [cytoplasm]. Genes: peg.4469. EC 1.17.1.2
- R08210 (rxn08352): NADH + (2E)-4-hydroxy-3-methylbut-2-enyl diphosphate + H(+) => dimethylallyl diphosphate + NAD(+) + H2O [cytoplasm]. Genes: peg.4469. EC 1.17.1.2
- dimethyallyl diphosphate:NADP+ oxidoreductase (rxn04996): (2E)-4-hydroxy-3-methylbut-2-enyl diphosphate + NADPH + H(+) => dimethylallyl diphosphate + NADP(+) + H2O [cytoplasm]. Genes: peg.4469. EC 1.17.1.2
- Formate:NAD+ oxidoreductase (rxn00371): NAD(+) + formate => NADH + CO2 [cytoplasm]. Genes: peg.3633 or peg.3630 or (peg.858 and peg.859). EC 1.17.1.9
